Tetrahydrofolylpolyglutamate biosynthesis in Mucor circinelloides 1006PhL

Class: Cofactor biosynthesis. Proteins placed by automatic annotation (unreviewed entries).

Member: tetrahydrofolate synthase (EC 6.3.2.17). Genes: HMPREF1544_06048 (S2JF59)
  (6S)-5,6,7,8-tetrahydrofolyl-(gamma-L-Glu)(n) + L-glutamate + ATP = (6S)-5,6,7,8-tetrahydrofolyl-(gamma-L-Glu)(n+1) + ADP + phosphate + H(+) [RHEA:10580]
Member: dihydrofolate synthase (EC 6.3.2.12). Genes: HMPREF1544_00150 (S2JS78)
  7,8-dihydropteroate + L-glutamate + ATP = 7,8-dihydrofolate + ADP + phosphate + H(+) [RHEA:23584]
